Organism: Kocuria coralli. Proteins placed by automatic annotation (unreviewed entries).

Sub-pathway: L-tryptophan from chorismate
Step 1 of 5: anthranilate synthase (EC 4.1.3.27). Genes: trpE (FCK90_03640, A0A5J5KZM6)
  chorismate + L-glutamine = anthranilate + pyruvate + L-glutamate + H(+) [RHEA:21732]
Step 2 of 5: anthranilate phosphoribosyltransferase (EC 2.4.2.18). Genes: trpD (FCK90_12775, A0A5J5KV16)
  N-(5-phospho-beta-D-ribosyl)anthranilate + diphosphate = 5-phospho-alpha-D-ribose 1-diphosphate + anthranilate [RHEA:11768]
Step 5 of 5: tryptophan synthase (EC 4.2.1.20). Genes: trpA (FCK90_03620, A0A5J5KZB6)
  (1S,2R)-1-C-(indol-3-yl)glycerol 3-phosphate + L-serine = D-glyceraldehyde 3-phosphate + L-tryptophan + H2O [RHEA:10532]
Step 5 of 5: tryptophan synthase (EC 4.2.1.20); indole-3-glycerol-phosphate synthase (EC 4.1.1.48). Genes: trpB (FCK90_03625, A0A5J5L072)
  (1S,2R)-1-C-(indol-3-yl)glycerol 3-phosphate + L-serine = D-glyceraldehyde 3-phosphate + L-tryptophan + H2O [RHEA:10532]
  1-(2-carboxyphenylamino)-1-deoxy-D-ribulose 5-phosphate + H(+) = (1S,2R)-1-C-(indol-3-yl)glycerol 3-phosphate + CO2 + H2O [RHEA:23476]

Pathway: L-tryptophan biosynthesis (amino-acid biosynthesis) in Kocuria coralli.
